Pathway: Pyrimidine metabolism - Salinarchaeum sp. Harcht-Bsk1
KEGG pathway sali00240
Organism: Salinarchaeum sp. Harcht-Bsk1 (Prokaryotes > Archaea > Methanobacteriota > Salinarchaeum)
Derived from the reference map by orthology, which does not show that the pathway is active here.
Class: Metabolism > Nucleotide metabolism

De novo pyrimidine biosynthesis, glutamine (+ PRPP) => UMP (module M00051, complete in this genome)
1) L-Glutamine => Carbamoyl phosphate. 2 ATP + L-Glutamine + HCO3- + H2O <=> 2 ADP + Orthophosphate + L-Glutamate + Carbamoyl phosphate (R00575, EC 6.3.5.5). Catalysed by carbamoyl-phosphate synthase large subunit: carB (L593_12965); carbamoyl-phosphate synthase small subunit: L593_04595.
2) Carbamoyl phosphate => N-Carbamoyl-L-aspartate. Carbamoyl phosphate + L-Aspartate <=> Orthophosphate + N-Carbamoyl-L-aspartate (R01397, EC 2.1.3.2). Catalysed by aspartate carbamoyltransferase catalytic subunit: pyrB (L593_01940); aspartate carbamoyltransferase regulatory subunit: L593_01935.
3) N-Carbamoyl-L-aspartate <=> (S)-Dihydroorotate. (S)-Dihydroorotate + H2O <=> N-Carbamoyl-L-aspartate (R01993, EC 3.5.2.3). Catalysed by dihydroorotase: L593_02700.
4) (S)-Dihydroorotate <=> Orotate. (S)-Dihydroorotate + Quinone <=> Orotate + Hydroquinone (R01868, EC 1.3.5.2). Catalysed by dihydroorotate dehydrogenase: L593_05530.
5) Orotate + 5-Phospho-alpha-D-ribose 1-diphosphate <=> Orotidine 5'-phosphate. Orotidine 5'-phosphate + Diphosphate <=> Orotate + 5-Phospho-alpha-D-ribose 1-diphosphate (R01870, EC 2.4.2.10). Catalysed by orotate phosphoribosyltransferase: L593_13265.
6) Orotidine 5'-phosphate => UMP. Orotidine 5'-phosphate <=> UMP + CO2 (R00965, EC 4.1.1.23). Catalysed by orotidine-5'-phosphate decarboxylase: L593_12065.

Pyrimidine deoxyribonucleotide biosynthesis, UDP => dTTP (module M00938, complete in this genome)
1) UDP => dUDP. dUDP + Thioredoxin disulfide + H2O <=> Thioredoxin + UDP (R02018, EC 1.17.4.1). Catalysed by ribonucleoside-diphosphate reductase alpha chain: L593_08815; ribonucleoside-diphosphate reductase beta chain: L593_06590.
2) dUDP <=> dUTP. ATP + dUDP <=> ADP + dUTP (R02331, EC 2.7.4.6). Catalysed by nucleoside-diphosphate kinase: ndk (L593_01360).
3) dUTP => dUMP. dUTP + H2O <=> dUMP + Diphosphate (R02100, EC 3.6.1.23). Catalysed by dUTP diphosphatase: L593_09580.
4) dUMP => dTMP. dUMP + 5,10-Methylenetetrahydrofolate <=> Dihydrofolate + dTMP (R02101, EC 2.1.1.45). Catalysed by thymidylate synthase: L593_02745.
5) dTMP => dTDP. ATP + dTMP <=> ADP + dTDP (R02094, EC 2.7.4.9). Catalysed by dTMP kinase: L593_00120.
6) dTDP <=> dTTP. ATP + dTDP <=> ADP + dTTP (R02093, EC 2.7.4.6). Catalysed by nucleoside-diphosphate kinase: ndk.

Pyrimidine ribonucleotide biosynthesis, UMP => UDP/UTP,CDP/CTP (module M00052, complete in this genome)
1) UMP <=> UDP. ATP + UMP <=> ADP + UDP (R00158, EC 2.7.4.22). Catalysed by uridylate kinase: pyrH (L593_03945).
2) UDP <=> UTP. ATP + UDP <=> ADP + UTP (R00156, EC 2.7.4.6). Catalysed by nucleoside-diphosphate kinase: ndk.
3) UTP => CTP. ATP + UTP + Ammonia <=> ADP + Orthophosphate + CTP (R00571, EC 6.3.4.2). Catalysed by CTP synthase: pyrG (L593_08010). Alternatively: ATP + UTP + L-Glutamine + H2O <=> ADP + Orthophosphate + CTP + L-Glutamate (R00573, EC 6.3.4.2). Catalysed by CTP synthase: pyrG.
4) CTP <=> CDP. ATP + CDP <=> ADP + CTP (R00570, EC 2.7.4.6). Catalysed by nucleoside-diphosphate kinase: ndk.

Deoxyribonucleotide biosynthesis, ADP/GDP/CDP/UDP => dATP/dGTP/dCTP/dUTP (module M00053, complete in this genome)
1) ADP => dADP. dADP + Thioredoxin disulfide + H2O <=> Thioredoxin + ADP (R02017, EC 1.17.4.1). Catalysed by ribonucleoside-diphosphate reductase alpha chain: L593_08815; ribonucleoside-diphosphate reductase beta chain: L593_06590.
2) dADP => dATP. ATP + dADP <=> ADP + dATP (R01137, EC 2.7.4.6). Catalysed by nucleoside-diphosphate kinase: ndk.
3) New starting compound: GDP => dGDP. dGDP + Thioredoxin disulfide + H2O <=> GDP + Thioredoxin (R02019, EC 1.17.4.1). Catalysed by ribonucleoside-diphosphate reductase alpha chain: L593_08815; ribonucleoside-diphosphate reductase beta chain: L593_06590.
4) dGDP => dGTP. ATP + dGDP <=> ADP + dGTP (R01857, EC 2.7.4.6). Catalysed by nucleoside-diphosphate kinase: ndk.
5) New starting compound: CDP => dCDP. dCDP + Thioredoxin disulfide + H2O <=> Thioredoxin + CDP (R02024, EC 1.17.4.1). Catalysed by ribonucleoside-diphosphate reductase alpha chain: L593_08815; ribonucleoside-diphosphate reductase beta chain: L593_06590.
6) dCDP <=> dCTP. ATP + dCDP <=> ADP + dCTP (R02326, EC 2.7.4.6). Catalysed by nucleoside-diphosphate kinase: ndk.
7) New starting compound: UDP => dUDP. Reaction R02018 (L593_08815, L593_06590), as in step 1 of module M00938.
8) dUDP <=> dUTP. Reaction R02331 (ndk), as in step 2 of module M00938.

Further reactions
  UMP => Uridine. UMP + H2O <=> Uridine + Orthophosphate (R00963, EC 3.1.3.5). Catalysed by 5'/3'-nucleotidase: L593_12930.
  dUMP => dUDP. ATP + dUMP <=> ADP + dUDP (R02098, EC 2.7.4.9). Catalysed by dTMP kinase: L593_00120.
  dUMP => Deoxyuridine. dUMP + H2O <=> Deoxyuridine + Orthophosphate (R02102, EC 3.1.3.5). Catalysed by 5'/3'-nucleotidase: L593_12930.
  dTMP => Thymidine. dTMP + H2O <=> Thymidine + Orthophosphate (R01569, EC 3.1.3.5). Catalysed by 5'/3'-nucleotidase: L593_12930.
  CMP => Cytidine. CMP + H2O <=> Cytidine + Orthophosphate (R00511, EC 3.1.3.5). Catalysed by 5'/3'-nucleotidase: L593_12930.
  CMP <=> CDP. ATP + CMP <=> ADP + CDP (R00512, EC 2.7.4.25). Catalysed by CMP/dCMP kinase: L593_13775.
  dCMP => Deoxycytidine. dCMP + H2O <=> Deoxycytidine + Orthophosphate (R01664, EC 3.1.3.5). Catalysed by 5'/3'-nucleotidase: L593_12930.
  dCMP <=> dCDP. ATP + dCMP <=> ADP + dCDP (R01665, EC 2.7.4.25). Catalysed by CMP/dCMP kinase: L593_13775.
  2'-Deoxy-5-hydroxymethylcytidine-5'-diphosphate => 2'-Deoxy-5-hydroxymethylcytidine-5'-triphosphate. 2'-Deoxy-5-hydroxymethylcytidine-5'-diphosphate + ATP <=> 2'-Deoxy-5-hydroxymethylcytidine-5'-triphosphate + ADP (R00139, EC 2.7.4.6). Catalysed by nucleoside-diphosphate kinase: ndk.
  dCTP => dUTP. dCTP + H2O <=> dUTP + Ammonia (R02325, EC 3.5.4.13). Catalysed by dCTP deaminase: dcd (L593_03120).
  3'-UMP => Uridine. 3'-UMP + H2O <=> Uridine + Orthophosphate (R01877, EC 3.1.3.6). Catalysed by 5'/3'-nucleotidase: L593_12930.
  3'-CMP => Cytidine. 3'-CMP + H2O <=> Cytidine + Orthophosphate (R02370, EC 3.1.3.6). Catalysed by 5'/3'-nucleotidase: L593_12930.

Modules complete in this genome
  De novo pyrimidine biosynthesis, glutamine (+ PRPP) => UMP (M00051)
  Pyrimidine ribonucleotide biosynthesis, UMP => UDP/UTP,CDP/CTP (M00052)
  Deoxyribonucleotide biosynthesis, ADP/GDP/CDP/UDP => dATP/dGTP/dCTP/dUTP (M00053)
  Pyrimidine deoxyribonucleotide biosynthesis, UDP => dTTP (M00938)
